Organism: Methylophilales bacterium HTCC2181. Proteins placed by automatic annotation (unreviewed entries).

Sub-pathway: L-homocysteine from S-adenosyl-L-homocysteine
Step 1 of 1: adenosylhomocysteinase (EC 3.13.2.1). Genes: ahcY (MB2181_00490, A0P4P5)
  S-adenosyl-L-homocysteine + H2O = L-homocysteine + adenosine [RHEA:21708]

Pathway: L-homocysteine biosynthesis (amino-acid biosynthesis) in Methylophilales bacterium HTCC2181.
